Organism: Selaginella moellendorffii

Inferred computationally, by protein orthology, from the curated rice pathway; names of forms and residue numbers follow that pathway's proteins.

Steps, following the curated links (steps without a link are placed after those that make their inputs):

(1) Sterol 14-demethylase
Reaction: NADPH + O2 + obtusifoliol + H+ → H2O + NADP+ + HCOOH + (4alpha)-methyl-(5alpha)-ergosta-8,14,24(28)-trien-3beta-ol
Location: cytosol
Catalyst: Sterol 14-demethylase., sterol 14-demethylase activity (EC 1.14.14.154)
Where:
  HCOOH = formate
  Sterol 14-demethylase. = any of Homologues of cytochrome P450 51 (LOC_OS07G37970.1), LOC9661438
  Homologues of cytochrome P450 51 (LOC_OS07G37970.1) = any of CYP51G1, LOC9661438
Next: step 2

(2) (4alpha)-methyl-(5alpha)-ergosta-8,14,24(28)-trien-3beta-ol+NADPH->4alpha-methylfecosterol+NADP+
Reaction: (4alpha)-methyl-(5alpha)-ergosta-8,14,24(28)-trien-3beta-ol + NADPH → 4alpha-methylfecosterol + NADP+
Location: cytosol
Catalyst: Homologues of delta14-sterol reductase (LOC_OS01G25189.1), Delta14-sterol reductase activity (EC 1.3.1.70)
Where:
  Homologues of delta14-sterol reductase (LOC_OS01G25189.1) = any of LOC9649024, LOC9641688
Next: step 3

(3) 4alpha-methylfecosterol->24-methylenelophenol
Reaction: 4alpha-methylfecosterol → 24-methylenelophenol
Location: cytosol
Catalyst: Homologues of 3-beta-hydroxysteroid-Delta-isomerase (LOC_OS01G01369.1), cholestenol delta-isomerase activity (EC 5.3.3.5)
Where:
  24-methylenelophenol = 24-methylidenelophenol
  Homologues of 3-beta-hydroxysteroid-Delta-isomerase (LOC_OS01G01369.1) = any of LOC9657638, LOC9661471, LOC9646312, LOC9631416
Next: step 4

(4) 24-methylenesterol C-methyltransferase
Reaction: 24-methylenelophenol + AdoMet → 24-ethylidenelophenol + AdoHcy
Location: cytosol
Catalyst: Homologues of C-methyltransferase (LOC_OS03G04340.1), 24-methylenesterol C-methyltransferase activity (EC 2.1.1.143)
Where:
  AdoMet = S-adenosyl-L-methionine zwitterion
  24-ethylidenelophenol = (Z)-24-ethylidenelophenol
  AdoHcy = S-adenosyl-L-homocysteine zwitterion
  Homologues of C-methyltransferase (LOC_OS03G04340.1) = any of SMT2-2, SMT2-1

(5) Farnesyl-diphosphate farnesyltransferase
Reaction: FAPP → PPi + PSQPP
Location: cytosol
Catalyst: LOC9640595, obsolete farnesyl-diphosphate farnesyltransferase activity (EC 2.5.1.21)
Where:
  FAPP = 2-trans,6-trans-farnesyl diphosphate(3-)
  PSQPP = presqualene diphosphate
Next: step 6

(6) presqualene diphosphate+NAD(P)H->squalene+NAD(P)++diphosphate
Reaction: PSQPP + NAD(P)H → SQNE + NAD(P)+ + PPi
Location: cytosol
Catalyst: LOC9640595, obsolete farnesyl-diphosphate farnesyltransferase activity (EC 2.5.1.21)
Where:
  NAD(P)H = any of NADH, NADPH
  SQNE = squalene
  NAD(P)+ = any of NAD+, NADP+

(7) S-adenosyl-L-methionine+cycloartenol->S-adenosyl-L-homocysteine+24-methylenecycloartenol
Reaction: AdoMet + cycloartenol → AdoHcy + 24-methylenecycloartenol
Location: cytosol
Catalyst: Homologues of cycloartenol-C-24-methyltransferase 1 (LOC_OS07G10600.1), sterol 24-C-methyltransferase activity (EC 2.1.1.41)
Where:
  Homologues of cycloartenol-C-24-methyltransferase 1 (LOC_OS07G10600.1) = any of LOC9631187, LOC9631775

(8) 5-dehydro episterol+NADPH->24-methylenecholesterol+NADP+
Reaction: 5-dehydro episterol + NADPH → 24-methylenecholesterol + NADP+
Location: cytosol
Catalyst: Homologues of delta14-sterol reductase (LOC_OS02G26650.1), 7-dehydrocholesterol reductase activity (EC 1.3.1.21)
Where:
  Homologues of delta14-sterol reductase (LOC_OS02G26650.1) = any of LOC9647629, LOC9629212

Participating genes (15): CYP51G1, LOC9629212, LOC9631187, LOC9631416, LOC9631775, LOC9640595, LOC9641688, LOC9646312, LOC9647629, LOC9649024, LOC9657638, LOC9661438, LOC9661471, SMT2-1, SMT2-2

These steps make up the pathway: Sterol biosynthesis
Plant Reactome R-SMO-1119370; GO: sterol biosynthetic process (GO:0016126)

Parent pathway: Secondary metabolism